A KEGG organism pathway
Organism: Rhodobacteraceae bacterium SC52 (Prokaryotes > Bacteria > Alphaproteobacteria > unclassified Paracoccaceae)
Genes are placed on KEGG's reference pathway by orthology. The organism may not use every step.
Only part of this genome's gene assignments is listed here.

Reactions
L-Aspartate => 4-Phospho-L-aspartate. ATP + L-Aspartate <=> ADP + 4-Phospho-L-aspartate (R00480, EC 2.7.2.4). Catalysed by aspartate kinase: G5B39_09450, G5B39_14765.
Sulfate => Adenylyl sulfate. ATP + Sulfate <=> Diphosphate + Adenylyl sulfate (R00529, EC 2.7.7.4). Catalysed by sulfate adenylyltransferase: G5B39_18540.
Pyruvate + L-Aspartate 4-semialdehyde => (2S,4S)-4-Hydroxy-2,3,4,5-tetrahydrodipicolinate. L-Aspartate 4-semialdehyde + Pyruvate <=> (2S,4S)-4-Hydroxy-2,3,4,5-tetrahydrodipicolinate + H2O (R10147, EC 4.3.3.7). Catalysed by 4-hydroxy-tetrahydrodipicolinate synthase: G5B39_04000.
(2S,4S)-4-Hydroxy-2,3,4,5-tetrahydrodipicolinate => 2,3,4,5-Tetrahydrodipicolinate. 2,3,4,5-Tetrahydrodipicolinate + NAD+ + H2O <=> (2S,4S)-4-Hydroxy-2,3,4,5-tetrahydrodipicolinate + NADH + H+ (R04198, EC 1.17.1.8). Catalysed by 4-hydroxy-tetrahydrodipicolinate reductase: G5B39_03605.
(2S,4S)-4-Hydroxy-2,3,4,5-tetrahydrodipicolinate => 2,3,4,5-Tetrahydrodipicolinate. 2,3,4,5-Tetrahydrodipicolinate + NADP+ + H2O <=> (2S,4S)-4-Hydroxy-2,3,4,5-tetrahydrodipicolinate + NADPH + H+ (R04199, EC 1.17.1.8). Catalysed by 4-hydroxy-tetrahydrodipicolinate reductase: G5B39_03605.

Other genes on the map
G5B39_02150: aspartate-semialdehyde dehydrogenase [K00133; EC 1.2.1.11]

The pathway described above: Monobactam biosynthesis - Rhodobacteraceae bacterium SC52
KEGG pathway faq00261
Class: Metabolism > Biosynthesis of other secondary metabolites
